Minicystis-rosea (paromita98/RECONSTRUCTION-OF-GENOME-SCALE-METABOLIC-MODEL): limonene degradation IV (anaerobic)
Organism: Minicystis rosea
24 reactions and 10 genes.

1. 2,5-dioxopentanoate:NADP+ 5-oxidoreductase, EC 1.2.1.3, 1.1.1.70
   H2O + NADP + 2,5-Dioxopentanoate <-> 2 H+ + 2-Oxoglutarate + NADPH  (cytosol)
   Genes: NZ_CP016211_1_13020387_13018873 or NZ_CP016211_1_14442815_14441388 or NZ_CP016211_1_15517313_15515907 or NZ_CP016211_1_2847230_2848525 or NZ_CP016211_1_6107594_6108952 or NZ_CP016211_1_6728941_6727532
   KEGG R00264; MetaNetX MNXR106443

2. Acetaldehyde:NAD+ oxidoreductase, EC 1.2.1.3, 1.1.1.70
   H2O + NAD + Acetaldehyde -> 2 H+ + NADH + Acetate  (cytosol)
   Genes: NZ_CP016211_1_13020387_13018873 or NZ_CP016211_1_15517313_15515907 or NZ_CP016211_1_2847230_2848525 or NZ_CP016211_1_6107594_6108952 or NZ_CP016211_1_6728941_6727532
   KEGG R00710; MetaNetX MNXR95749

3. 3-aminopropanal:NAD+ oxidoreductase, EC 1.2.1.3, 1.1.1.70
   2 H+ + NADH + beta-Alanine <-> H2O + NAD + 3-Aminopropanal  (cytosol)
   Genes: NZ_CP016211_1_13020387_13018873 or NZ_CP016211_1_14442815_14441388 or NZ_CP016211_1_15517313_15515907 or NZ_CP016211_1_2847230_2848525 or NZ_CP016211_1_6107594_6108952 or NZ_CP016211_1_6728941_6727532
   KEGG R00904; MetaNetX MNXR95748

4. D-Glyceraldehyde:NAD+ oxidoreductase, EC 1.2.1.3, 1.1.1.70
   H2O + NAD + D-Glyceraldehyde -> 2 H+ + NADH + Glycerate  (cytosol)
   Genes: NZ_CP016211_1_13020387_13018873 or NZ_CP016211_1_15517313_15515907 or NZ_CP016211_1_2847230_2848525 or NZ_CP016211_1_6107594_6108952 or NZ_CP016211_1_6728941_6727532
   KEGG R01752; MetaNetX MNXR100310

5. 4-Aminobutyraldehyde:NAD+ oxidoreductase, EC 1.2.1.3, 1.1.1.70
   H2O + NADP + 4-Aminobutanal -> 2 H+ + NADPH + GABA  (cytosol)
   Genes: NZ_CP016211_1_13020387_13018873 or NZ_CP016211_1_15517313_15515907 or NZ_CP016211_1_2847230_2848525 or NZ_CP016211_1_6107594_6108952 or NZ_CP016211_1_6728941_6727532
   KEGG R01986; MetaNetX MNXR94991

6. 4-aminobutanal:NAD+ 1-oxidoreductase, EC 1.2.1.3, 1.1.1.70
   H2O + NAD + 4-Aminobutanal -> 2 H+ + NADH + GABA  (cytosol)
   Genes: NZ_CP016211_1_13020387_13018873 or NZ_CP016211_1_14442815_14441388 or NZ_CP016211_1_15517313_15515907 or NZ_CP016211_1_2847230_2848525 or NZ_CP016211_1_6107594_6108952 or NZ_CP016211_1_6728941_6727532
   KEGG R02549; MetaNetX MNXR95191

7. Indole-3-acetaldehyde:NAD+ oxidoreductase, EC 1.2.1.3, 1.1.1.70
   H2O + NAD + Indoleacetaldehyde <-> 2 H+ + NADH + Indoleacetate  (cytosol)
   Genes: NZ_CP016211_1_13020387_13018873 or NZ_CP016211_1_15517313_15515907 or NZ_CP016211_1_2847230_2848525 or NZ_CP016211_1_6107594_6108952 or NZ_CP016211_1_6728941_6727532
   KEGG R02678; MetaNetX MNXR95744

8. 2-Propyn-1-al:NAD+ oxidoreductase, EC 1.2.1.3, 1.1.1.70
   H2O + NAD + 2-Propyn-1-al <-> 2 H+ + NADH + Propynoate  (cytosol)
   Genes: NZ_CP016211_1_13020387_13018873 or NZ_CP016211_1_15517313_15515907 or NZ_CP016211_1_2847230_2848525 or NZ_CP016211_1_6107594_6108952 or NZ_CP016211_1_6728941_6727532
   KEGG R02940; MetaNetX MNXR107839

9. D-Glucuronolactone:NAD+ oxidoreductase, EC 1.2.1.3, 1.1.1.70
   2 H2O + NAD + Glucurone -> 3 H+ + NADH + D-Glucarate  (cytosol)
   Genes: NZ_CP016211_1_13020387_13018873 or NZ_CP016211_1_15517313_15515907 or NZ_CP016211_1_2847230_2848525 or NZ_CP016211_1_6107594_6108952 or NZ_CP016211_1_6728941_6727532
   KEGG R02957; MetaNetX MNXR95753

10. 4-Trimethylammoniobutanal:NAD+ 1-oxidoreductase, EC 1.2.1.3, 1.1.1.70
   H2O + NAD + 4-Trimethylammoniobutanal <-> 2 H+ + NADH + gamma-butyrobetaine  (cytosol)
   Genes: NZ_CP016211_1_13020387_13018873 or NZ_CP016211_1_14442815_14441388 or NZ_CP016211_1_15517310_15515874 or NZ_CP016211_1_2847230_2848525 or NZ_CP016211_1_3995196_3993784 or NZ_CP016211_1_6107579_6108919 or NZ_CP016211_1_6728941_6727532
   KEGG R03283; MetaNetX MNXR108074

11. 3,4-Dihydroxyphenylacetaldehyde:NAD+ oxidoreductase, EC 1.2.1.3, 1.1.1.70
   H2O + NAD + Protocatechuatealdehyde <-> 2 H+ + NADH + Homoprotocatechuate  (cytosol)
   Genes: NZ_CP016211_1_13020387_13018873 or NZ_CP016211_1_15517313_15515907 or NZ_CP016211_1_2847230_2848525 or NZ_CP016211_1_6107594_6108952 or NZ_CP016211_1_6728941_6727532
   KEGG R03300; MetaNetX MNXR94831

12. (S)-Methylmalonate semialdehyde:NAD+ oxidoreductase, EC 1.2.1.3, 1.1.1.70
   H2O + NAD + 3-Oxo-2-methylpropanoate <-> 2 H+ + NADH + Methylmalonate  (cytosol)
   Genes: NZ_CP016211_1_13020387_13018873 or NZ_CP016211_1_15517313_15515907 or NZ_CP016211_1_2847230_2848525 or NZ_CP016211_1_6107594_6108952 or NZ_CP016211_1_6728941_6727532

13. Perillyl-alcohol:NAD+ oxidoreductase, EC 1.1.1.144
   NAD + Perillyl alcohol <-> H+ + NADH + Perillaldehyde  (cytosol)
   Genes: NZ_CP016211_1_13302385_13303479
   KEGG R03945; MetaNetX MNXR108546

14. Aldehyde:NAD+ oxidoreductase, EC 1.2.1.3, 1.1.1.70
   H2O + NAD + Perillaldehyde <-> 2 H+ + NADH + Perillic acid  (cytosol)
   Genes: NZ_CP016211_1_13020387_13018873 or NZ_CP016211_1_15517313_15515907 or NZ_CP016211_1_2847230_2848525 or NZ_CP016211_1_6107594_6108952 or NZ_CP016211_1_6728941_6727532
   KEGG R06366; MetaNetX MNXR110183

15. Imidazole acetaldehyde:NAD+ oxidoreductase, EC 1.2.1.3, 1.1.1.70
   H2O + NAD + Imidazole acetaldehyde <-> 2 H+ + NADH + 4-Imidazoleacetate  (cytosol)
   Genes: NZ_CP016211_1_13020387_13018873 or NZ_CP016211_1_15517313_15515907 or NZ_CP016211_1_2847230_2848525 or NZ_CP016211_1_6107594_6108952 or NZ_CP016211_1_6728941_6727532
   KEGG R04065; MetaNetX MNXR95745

16. 3alpha,7alpha-Dihydroxy-5beta-cholestan-26-al:NAD+ oxidoreductase, EC 1.2.1.3, 1.1.1.70
   H2O + NAD + 3alpha,7alpha-Dihydroxy-5beta-cholestan-26-al <-> 2 H+ + NADH + 3alpha,7alpha-Dihydroxy-5beta-cholestanate  (cytosol)
   Genes: NZ_CP016211_1_13020387_13018873 or NZ_CP016211_1_15517313_15515907 or NZ_CP016211_1_2847230_2848525 or NZ_CP016211_1_6107594_6108952 or NZ_CP016211_1_6728941_6727532
   KEGG R04506; MetaNetX MNXR108934

17. 3,4-Dihydroxymandelaldehyde:NAD+ oxidoreductase, EC 1.2.1.3, 1.1.1.70
   H2O + NAD + 3,4-Dihydroxymandelaldehyde <-> 2 H+ + NADH + Dihydroxymandelic acid  (cytosol)
   Genes: NZ_CP016211_1_13020387_13018873 or NZ_CP016211_1_15517313_15515907 or NZ_CP016211_1_2847230_2848525 or NZ_CP016211_1_6107594_6108952 or NZ_CP016211_1_6728941_6727532
   KEGG R04882; MetaNetX MNXR109188

18. 3-Methoxy-4-hydroxyphenylglycolaldehyde:NAD+ oxidoreductase, EC 1.2.1.3, 1.1.1.70
   H2O + NAD + 3-Methoxy-4-hydroxyphenylglycolaldehyde <-> 2 H+ + NADH + Vanillylmandelic acid  (cytosol)
   Genes: NZ_CP016211_1_13020387_13018873 or NZ_CP016211_1_15517313_15515907 or NZ_CP016211_1_2847230_2848525 or NZ_CP016211_1_6107594_6108952 or NZ_CP016211_1_6728941_6727532
   KEGG R04891; MetaNetX MNXR109196

19. 5-Hydroxyindoleacetaldehyde:NAD+ oxidoreductase, EC 1.2.1.3, 1.1.1.70
   H2O + NAD + 5-Hydroxyindoleacetaldehyde <-> 2 H+ + NADH + 5-Hydroxyindoleacetate  (cytosol)
   Genes: NZ_CP016211_1_13020387_13018873 or NZ_CP016211_1_15517313_15515907 or NZ_CP016211_1_2847230_2848525 or NZ_CP016211_1_6107594_6108952 or NZ_CP016211_1_6728941_6727532
   KEGG R04903; MetaNetX MNXR109205

20. N4-Acetylaminobutanal:NAD+ oxidoreductase, EC 1.2.1.3, 1.1.1.70
   H2O + NAD + N4-Acetylaminobutanal <-> 2 H+ + NADH + 4-Acetamidobutanoate  (cytosol)
   Genes: NZ_CP016211_1_13020387_13018873 or NZ_CP016211_1_15517313_15515907 or NZ_CP016211_1_2847230_2848525 or NZ_CP016211_1_6107594_6108952 or NZ_CP016211_1_6728941_6727532
   KEGG R05050; MetaNetX MNXR101805

21. Chloroacetaldehyde:NAD+ oxidoreductase, EC 1.2.1.3, 1.1.1.70
   H2O + NAD + 2-Chloroethanal <-> 2 H+ + NADH + Chloroacetic acid  (cytosol)
   Genes: NZ_CP016211_1_13020387_13018873 or NZ_CP016211_1_15517313_15515907 or NZ_CP016211_1_2847230_2848525 or NZ_CP016211_1_6107594_6108952 or NZ_CP016211_1_6728941_6727532
   KEGG R05286; MetaNetX MNXR109457

22. 1-octanal dehydrogenase (NAD+), EC 1.2.1.3, 1.1.1.70
   H2O + NAD + octanal <-> 2 H+ + NADH + octanoate  (cytosol)
   Genes: NZ_CP016211_1_13020387_13018873 or NZ_CP016211_1_15517313_15515907 or NZ_CP016211_1_2847230_2848525 or NZ_CP016211_1_6107594_6108952 or NZ_CP016211_1_6728941_6727532
   MetaNetX MNXR95760

23. fatty aldehyde dehydrogenase, EC 1.2.1.3, 1.1.1.70
   H2O + NAD + 1-Octanal <-> 2 H+ + NADH + octanoate  (cytosol)
   Genes: NZ_CP016211_1_13020387_13018873 or NZ_CP016211_1_15517313_15515907 or NZ_CP016211_1_2847230_2848525 or NZ_CP016211_1_6107594_6108952 or NZ_CP016211_1_6728941_6727532

24. 3-Butyn-1-al:NAD+ oxidoreductase, EC 1.2.1.3, 1.1.1.70
   H2O + NAD + 3-Butyn-1-al <-> 2 H+ + NADH + 3-Butynoate  (cytosol)
   Genes: NZ_CP016211_1_13020387_13018873 or NZ_CP016211_1_15517313_15515907 or NZ_CP016211_1_2847230_2848525 or NZ_CP016211_1_6107594_6108952 or NZ_CP016211_1_6728941_6727532

Genes: NZ_CP016211_1_13020387_13018873, NZ_CP016211_1_14442815_14441388, NZ_CP016211_1_15517313_15515907, NZ_CP016211_1_2847230_2848525, NZ_CP016211_1_6107594_6108952, NZ_CP016211_1_6728941_6727532, NZ_CP016211_1_15517310_15515874, NZ_CP016211_1_3995196_3993784, NZ_CP016211_1_6107579_6108919, NZ_CP016211_1_13302385_13303479